Lipoprotein biosynthesis (diacylglyceryl transfer) in Sulfoacidibacillus thermotolerans

Class: Protein modification. Proteins placed by automatic annotation (unreviewed entries).

Member: phosphatidylglycerol--prolipoprotein diacylglyceryl transferase (EC 2.5.1.145). Genes: lgt (BM613_05720, A0A2U3D9G1), lgt (BM613_03425, A0A2U3DAH6)
  L-cysteinyl-[prolipoprotein] + a 1,2-diacyl-sn-glycero-3-phospho-(1'-sn-glycerol) = an S-1,2-diacyl-sn-glyceryl-L-cysteinyl-[prolipoprotein] + sn-glycerol 1-phosphate + H(+) [RHEA:56712]
